Mycolic acid biosynthesis - Sphingomonas abietis
KEGG pathway sabi00074
Organism: Sphingomonas abietis (Prokaryotes > Bacteria > Alphaproteobacteria > Sphingomonas)
The steps and any description are KEGG's general ones. This genome's genes are matched to them by orthology.
Class: Metabolism > Lipid metabolism

Mycolic acids are alpha-alkyl, beta-hydroxy long-chain fatty acids, which are essential components of the cell walls of mycobacteria and related bacteria such as Nocardia and Rhodococcus. The structures of mycolic acids are composed of a meromycolic chain and an alpha-branch. Functional groups and carbon chain lengths vary depending on the genus, species and strain levels of bacteria. Corynebacteria also synthesize mycolic acids, called corynomycolic acids, which are shorter and less modified than mycobacterial mycolic acids. In mycobacteria, the biosynthetic pathway starts with de novo synthesis and elongation of fatty acids by FAS I and FAS II, respectively. FAS II products undergo further elongation, desaturation and modification to produce meromycolic acids, while carboxylation of very-long-chain acyl-CoA further elongated by FAS I yields carboxyacyl-CoA (alpha-branch). Mycolic beta-ketoester formed by condensation of the activated meromycolic chain and the carboxylated acyl chain, upon reduction, leads to the mature mycolate, TMM (trehalose monomycolate). Mycolyltransferase (Ag85) then catalyzes the transfer of a mycolate from TMM to the cell wall arabinogalactan and to other TMMs to form mAGP and TDM (trehalose dimycolate), respectively.

## Reactions
* Malonyl-CoA + Acyl-carrier protein => Malonyl-[acyl-carrier protein]. Malonyl-CoA + Acyl-carrier protein <=> CoA + Malonyl-[acyl-carrier protein] (R01626, EC 2.3.1.39). Catalysed by [acyl-carrier-protein] S-malonyltransferase: fabD (PBT88_12855).
* Apo-[acyl-carrier protein] => Acyl-carrier protein. CoA + Apo-[acyl-carrier protein] <=> Adenosine 3',5'-bisphosphate + Acyl-carrier protein (R01625, EC 2.7.8.7). Catalysed by holo-[acyl-carrier protein] synthase: acpS (PBT88_02045).

## Other genes on the map
* PBT88_12840: acyl carrier protein [K02078]
* PBT88_17890: acyl carrier protein [K02078]
